MapMan bin: Chromatin organisation > DNA methylation > ROS1-mediated DNA demethylation > ROS1-recruitment complex > component IDM1
Species: Tarenaya hassleriana
Database: MapMan bin assignment (PLAZA 5.0)
Identifier: 12.5.3.2.2
Parent bin: Chromatin organisation > DNA methylation > ROS1-mediated DNA demethylation > ROS1-recruitment complex

Genes assigned to this bin (1):
- THA.LOC104810441
